Histidine metabolism - Nomascus leucogenys (northern white-cheeked gibbon)
KEGG pathway nle00340
Organism: Nomascus leucogenys (northern white-cheeked gibbon) (Eukaryotes > Animals > Mammals > Primates)
Derived from the reference map by orthology, which does not show that the pathway is active here.
Class: Metabolism > Amino acid metabolism

[Histidine degradation, histidine => N-formiminoglutamate => glutamate (module M00045, complete in this genome)]
1. L-Histidine => Urocanate. L-Histidine <=> Urocanate + Ammonia (R01168, EC 4.3.1.3). Catalysed by histidine ammonia-lyase: HAL (100583898).
2. Urocanate => 4-Imidazolone-5-propanoate. 4-Imidazolone-5-propanoate <=> Urocanate + H2O (R02914, EC 4.2.1.49). Catalysed by urocanate hydratase: UROC1 (100593832).
3. 4-Imidazolone-5-propanoate => N-Formimino-L-glutamate. 4-Imidazolone-5-propanoate + H2O <=> N-Formimino-L-glutamate (R02288, EC 3.5.2.7). Catalysed by imidazolonepropionase: AMDHD1 (100583571).
4. N-Formimino-L-glutamate => N-Formyl-L-glutamate. Reaction R02286. No gene is listed for this step.
5. N-Formyl-L-glutamate => L-Glutamate. Reaction R00525. No gene is listed for this step.
  Alternative to steps 4-5: N-Formimino-L-glutamate <=> L-Glutamate. 5-Formiminotetrahydrofolate + L-Glutamate <=> Tetrahydrofolate + N-Formimino-L-glutamate (R02287, EC 2.1.2.5). Catalysed by glutamate formiminotransferase / formiminotetrahydrofolate cyclodeaminase: FTCD (100603041).

[Further reactions]
  N(pi)-Methyl-L-histidine => beta-Alanyl-N(pi)-methyl-L-histidine. ATP + N(pi)-Methyl-L-histidine + beta-Alanine <=> ADP + Orthophosphate + beta-Alanyl-N(pi)-methyl-L-histidine (R03286, EC 6.3.2.11). Catalysed by carnosine synthase: CARNS1 (100586652).
  beta-Alanyl-N(pi)-methyl-L-histidine => N(pi)-Methyl-L-histidine. beta-Alanyl-N(pi)-methyl-L-histidine + H2O <=> beta-Alanine + N(pi)-Methyl-L-histidine (R03288, EC 3.4.13.20). Catalysed by beta-Ala-His dipeptidase: CNDP1 (100583488).
  Imidazole-4-acetaldehyde => Imidazole-4-acetate. Imidazole-4-acetaldehyde + NAD+ + H2O <=> Imidazole-4-acetate + NADH + H+ (R04065, EC 1.2.1.3). Catalysed by aldehyde dehydrogenase (NAD+): ALDH3A2 (100591071), ALDH2 (100601660), ALDH1B1 (105740299), 115833843, 115834355; aldehyde dehydrogenase family 9 member A1: ALDH9A1 (100594899); aldehyde dehydrogenase family 7 member A1: ALDH7A1 (100583462).
  N-Formyl-L-aspartate => L-Aspartate. N-Formyl-L-aspartate + H2O <=> Formate + L-Aspartate (R00526, EC 3.5.1.15). Catalysed by aspartoacylase: ASPA (100589802).
  L-Histidine => Carnosine. ATP + L-Histidine + beta-Alanine <=> ADP + Orthophosphate + Carnosine (R01164, EC 6.3.2.11). Catalysed by carnosine synthase: CARNS1.
  Carnosine => L-Histidine. Carnosine + H2O <=> beta-Alanine + L-Histidine (R01166, EC 3.4.13.18, 3.4.13.20). Catalysed by beta-Ala-His dipeptidase: CNDP1; cytosolic nonspecific dipeptidase: CNDP2 (100583155).
  L-Histidine => Histamine. L-Histidine <=> Histamine + CO2 (R01167, EC 4.1.1.22). Catalysed by histidine decarboxylase: HDC (100583943).
  Histamine => Imidazole-4-acetaldehyde. Histamine + Oxygen + H2O <=> Imidazole-4-acetaldehyde + Ammonia + Hydrogen peroxide (R02150, EC 1.4.3.22). Catalysed by diamine oxidase: AOC1 (100598250).
  N-Methylhistamine => Methylimidazole acetaldehyde. N-Methylhistamine + H2O + Oxygen <=> Methylimidazole acetaldehyde + Ammonia + Hydrogen peroxide (R04674, EC 1.4.3.22, 1.4.3.4). Catalysed by monoamine oxidase: MAOA (100589976), MAOB (100590311); diamine oxidase: AOC1.
  Methylimidazole acetaldehyde => Methylimidazoleacetic acid. Methylimidazole acetaldehyde + NAD+ + H2O <=> Methylimidazoleacetic acid + NADH + H+ (R04996, EC 1.2.1.5). Catalysed by aldehyde dehydrogenase (NAD(P)+): 100582304, 100582987, ALDH3A1 (100585710).
  Carnosine => beta-Alanyl-N(pi)-methyl-L-histidine. S-Adenosyl-L-methionine + Carnosine <=> S-Adenosyl-L-homocysteine + beta-Alanyl-N(pi)-methyl-L-histidine (R02144, EC 2.1.1.22). Catalysed by carnosine N-methyltransferase: CARNMT1 (100588172).

[Modules complete in this genome]
  Histidine degradation, histidine => N-formiminoglutamate => glutamate (M00045)
